One subsystem of YL32 (AGStecher/OMM12-Resource), a genome-scale metabolic model of Enterocloster clostridioformis: 4 reactions and 2 genes.

reaction | equation | compartment | EC | gene rule | PMID
3beta-hydroxycholanate 3-dehydrogenase (NAD+) forming isoLCA | NAD + Isolithocholate <-> H+ + NADH + 3-Oxo-5beta-cholanate | cytosol | 1.1.1.391 | QQR02122_1 or QQR02659_1 | -
3beta-hydroxycholanate 3-dehydrogenase (NADP+) forming isoLCA | NADP + Isolithocholate <-> H+ + NADPH + 3-Oxo-5beta-cholanate | cytosol | 1.1.1.357 | QQR02122_1 | -
3beta-hydroxycholanate 3-dehydrogenase (NAD+) forming isoDCA | NAD + 3beta,12alpha-dihydroxy-5beta-cholan-24-oate <-> H+ + NADH + (5beta,12alpha)-12-hydroxy-3-oxocholan-24-oate | cytosol | 1.1.1.391 | QQR02122_1 or QQR02659_1 | -
3beta-hydroxycholanate 3-dehydrogenase (NADP+) forming isoDCA | NADP + 3beta,12alpha-dihydroxy-5beta-cholan-24-oate <-> H+ + NADPH + (5beta,12alpha)-12-hydroxy-3-oxocholan-24-oate | cytosol | 1.1.1.357 | QQR02122_1 | -

Subsystem: brassinolide biosynthesis II